Malonyl-CoA biosynthesis in Alloalcanivorax dieselolei B5

Class: Lipid metabolism. Proteins placed by automatic annotation (unreviewed entries).

Sub-pathway: malonyl-CoA from acetyl-CoA
Step 1 of 1: biotin carboxylase (EC 6.3.4.14). Genes: accC (B5T_01016, K0C9X9)
  N(6)-biotinyl-L-lysyl-[protein] + hydrogencarbonate + ATP = N(6)-carboxybiotinyl-L-lysyl-[protein] + ADP + phosphate + H(+) [RHEA:13501]
Step 1 of 1: acetyl-CoA carboxytransferase (EC 2.1.3.15). Genes: accA (B5T_01937, K0CEW5), accD (B5T_02631, K0CH00)
  N(6)-carboxybiotinyl-L-lysyl-[protein] + acetyl-CoA = N(6)-biotinyl-L-lysyl-[protein] + malonyl-CoA [RHEA:54728]

Not placed at a step:
Other members. Genes: B5T_00568 (K0C8D5), B5T_02171 (K0CDE5)
